One subsystem of EMBL GEMs Moheibacter sediminis CGMCC 1 12708, a genome-scale metabolic model of Moheibacter sediminis CGMCC 1 12708: 9 reactions and 8 genes.
The model file names no subsystems; reactions are grouped by the subsystem or pathway that their identifiers have in BiGG, VMH, KEGG or MetaCyc, so a group may be only a fragment of its pathway.

- 2-Dehydro-3-deoxy-D-gluconate 6-phosphate => Glyceraldehyde 3-phosphate + Pyruvate in the cytosol. 2-dehydro-3-deoxy-phosphogluconate aldolase (EC 4.1.2.55), encoded by WP_084019045.1.
- Glyceraldehyde 3-phosphate + Sedoheptulose 7-phosphate <=> D-Erythrose 4-phosphate + D-Fructose 6-phosphate in the cytosol. Transaldolase (EC 2.2.1.2), encoded by WP_084017298.1.
- Sedoheptulose 1,7-bisphosphate <=> Dihydroxyacetone phosphate + D-Erythrose 4-phosphate in the cytosol. Sedoheptulose 1,7-bisphosphate D-glyceraldehyde-3-phosphate-lyase (EC 4.1.2.13), encoded by WP_084017776.1.
- D-Erythrose 4-phosphate + D-Xylulose 5-phosphate <=> D-Fructose 6-phosphate + Glyceraldehyde 3-phosphate in the cytosol. Transketolase (EC 2.2.1.1), encoded by WP_084016447.1 and WP_084016449.1.
- Alpha-D-Ribose 5-phosphate + D-Xylulose 5-phosphate <=> Glyceraldehyde 3-phosphate + Sedoheptulose 7-phosphate in the cytosol. Transketolase (EC 2.2.1.1), encoded by WP_084016447.1 and WP_084016449.1.
- ATP + Sedoheptulose 7-phosphate => ADP + H+ + Sedoheptulose 1,7-bisphosphate in the cytosol. Phosphofructokinase (s7p) (EC 2.7.1.11), encoded by WP_084016081.1.
- 6-Phospho-D-gluconate + NADP+ => CO2 + NADPH + D-Ribulose 5-phosphate in the cytosol. Phosphogluconate dehydrogenase (EC 1.1.1.44), no gene assigned.
- D-Ribulose 5-phosphate <=> D-Xylulose 5-phosphate in the cytosol. Ribulose 5-phosphate 3-epimerase (EC 5.1.3.1), encoded by WP_084017594.1.
- Alpha-D-Ribose 5-phosphate <=> D-Ribulose 5-phosphate in the cytosol. Ribose-5-phosphate isomerase (EC 5.3.1.6), encoded by WP_084015262.1.

Subsystem: Pentose phosphate pathway